# Human immunodeficiency virus 1 infection - Panthera leo (lion)
KEGG pathway plez05170
Organism: Panthera leo (lion) (Eukaryotes > Animals > Mammals > Carnivora)
Projected from a reference pathway through KEGG orthologs, so not all of it need apply to this organism.
Class: Human Diseases > Infectious disease: viral

Human immunodeficiency virus type 1 (HIV-1) , the causative agent of AIDS (acquired immunodeficiency syndrome), is a lentivirus belonging to the Retroviridae family. The primary cell surface receptor for HIV-1, the CD4 protein, and the co-receptor for HIV-1, either CCR5 or CXCR4, are found on macrophages and T lymphocytes. At the earliest step, sequential binding of virus envelope (Env) glycoprotein gp120 to CD4 and the co-receptor CCR5 or CXCR4 facilitates HIV-1 entry and has the potential to trigger critical signaling that may favor viral replication. At advanced stages of the disease, HIV-1 infection results in dramatic induction of T-cell (CD4+ T and CD8+ T cell) apoptosis both in infected and uninfected bystander T cells, a hallmark of HIV-1 pathogenesis. On the contrary, macrophages are resistant to the cytopathic effect of HIV-1 and produce virus for longer periods of time.

## Interactions and regulation (reference wiring, genes placed by orthology)
* BTRC group (BTRC, FBXW11, SKP1, CUL1, RBX1, 122210646 [SKP1]) inhibits CD4 by ubiquitination.
* CXCR4 activates GNAI1 group (GNAI1, GNAI2, GNAI3, GNAO1), GNAQ/GNA11 and GNB1 group (GNB1, GNB2, GNB5, GNG3, GNG4, GNG7, GNG8, GNG10, GNG11, GNG14, GNG12, GNG13, GNGT1, GNGT2, 122201058 [GNG3]).
* CXCR4 indirectly activates TNF.
* GNAI1 group activates PIK3CA group (PIK3CA, PIK3CD, PIK3CB, PIK3R2, PIK3R1, 122226940 [PIK3R1_2_3]).
* PIK3CA group activates PTK2 and HRAS/KRAS/NRAS.
* PIK3CA group activates Phosphatidylinositol-3,4,5-trisphosphate.
* Phosphatidylinositol-3,4,5-trisphosphate activates AKT2/AKT3/AKT1.
* AKT2/AKT3/AKT1 inhibits BAD by phosphorylation.
* AKT2/AKT3/AKT1 indirectly activates MTOR and NFKB1/RELA.
* MTOR activates RPS6KB2/RPS6KB1 by phosphorylation.
* NFKB1/RELA indirectly activates FOS/JUN.
* PTK2 activates PTK2B.
* PTK2B binds PXN and CRKL/CRK.
* HRAS/KRAS/NRAS activates RAF1.
* RAF1 activates MAP2K1/MAP2K2 by phosphorylation.
* MAP2K1/MAP2K2 activates MAPK1/MAPK3 by phosphorylation.
* GNAQ/GNA11 activates PLCG1/PLCG2.
* PLCG1/PLCG2 activates D-myo-Inositol 1,4,5-trisphosphate and Diacylglycerol.
* Diacylglycerol indirectly activates PRKCA/PRKCB/PRKCG.
* D-myo-Inositol 1,4,5-trisphosphate activates ITPR1/ITPR2/ITPR3.
* TNF activates TNFRSF1B.
* TNFRSF1B indirectly inhibits BCL2L1.
* GNB1 group activates RAC1/RAC2/RAC3.
* RAC1/RAC2/RAC3 activates PAK1 group (PAK1, PAK2, PAK5, PAK6).
* PAK1 group activates LIMK1/LIMK2.
* LIMK1/LIMK2 activates CFL1 group (CFL1, CFL2, 122198677 [CFL], 122202062 [CFL], 122227859 [CFL]).
* 122214262 [CCR5] activates GNAI1 group, GNAQ/GNA11 and GNB1 group.
* 122214262 [CCR5] indirectly activates TNF.
* Calcium cation activates CALM3 group (CALM3, CALM2, CALML4, CALM1, CALML6, 122216964 [CALM], 122223822 [CALM], 122225490 [CALM]) and PRKCA/PRKCB/PRKCG.
* CALM3 group binds PPP3CC group (PPP3CC, PPP3CA, PPP3R2, PPP3R1).
* PPP3CC group activates NFATC1 group (NFATC1, NFATC2, NFATC3, NFATC4) by dephosphorylation.
* TLR2 activates MYD88.
* MYD88 activates IRAK4.
* IRAK4 activates TRAF6.
* TRAF6 activates the complex of MAP3K7 + TAB1 + TAB2.
* The complex of MAP3K7 + TAB1 + TAB2 activates CHUK/IKBKB.
* The complex of MAP3K7 + TAB1 + TAB2 indirectly activates MAPK1/MAPK3, MAPK14 group (MAPK14, MAPK13, MAPK12, MAPK11) and MAPK8/MAPK9/MAPK10.
* MAPK14 group activates FOS/JUN.
* FOS/JUN induces expression of TNF.
* TLR4 activates MYD88.
* NFKB1/RELA induces expression of 122205001 [IFNA] group (122205001 [IFNA], 122205002 [IFNA], 122205003 [IFNA], 122205007 [IFNA], 122205008 [IFNA]), IFNB1 and TNF.
* CGAS activates Cyclic GMP-AMP.
* TBK1 activates IRF3 by phosphorylation.
* IRF3 induces expression of 122205001 [IFNA] group, IFNB1, 122225140 [APOBEC3], SAMHD1 and BST2.
* TNF activates TNFRSF1A.
* TNFRSF1A activates the complex of RIPK1 + TRADD + TRAF5 and the complex of FADD + TRADD.
* The complex of FADD + TRADD activates CASP8.
* CASP8 activates CASP3 and BID.
* BID activates BAX and BAK1.
* BAK1 activates 122223645 [CYC]/122224333 [CYC].
* 122223645 [CYC]/122224333 [CYC] activates CASP9.
* CASP9 activates CASP3.
* BAX activates 122223645 [CYC]/122224333 [CYC].
* The complex of RIPK1 + TRADD + TRAF5 + TRAF2 activates CHUK/IKBKB, MAP2K3/MAP2K6 and MAP2K7.
* MAP2K7 activates MAPK8/MAPK9/MAPK10 by phosphorylation.
* MAPK8/MAPK9/MAPK10 activates FOS/JUN.
* MAP2K3/MAP2K6 activates MAPK14 group by phosphorylation.
* FASLG activates FAS.
* FAS activates the complex of FADD + TRADD.
* BAD inhibits BCL2.
* BCL2 inhibits BAX and BAK1.
* The complex of CUL4A/122212836 [CUL4] + DDB1 + DCAF1 indirectly activates ATM/ATR.
* ATM/ATR activates CHEK1 by phosphorylation.
* CHEK1 activates WEE1/WEE2 by phosphorylation.
* CHEK1 inhibits CDC25C by phosphorylation.
* CDC25C activates CDK1 by dephosphorylation.
* WEE1/WEE2 inhibits CDK1 by phosphorylation.
* CD3E group (CD3E, CD3G, CD3D, CD247) indirectly inhibits FASLG.
* The complex of TAP1/TAP2 + TAPBP binds the complex of PDIA3 + CALR.
* The complex of PDIA3 + CALR binds 122219667 [MHC1]/122219668 [MHC1]/122219678 [MHC1].
* 122219667 [MHC1]/122219668 [MHC1]/122219678 [MHC1] binds B2M.
* 122219667 [MHC1]/122219668 [MHC1]/122219678 [MHC1] changes state to 122219667 [MHC1]/122219668 [MHC1]/122219678 [MHC1].
* 122219667 [MHC1]/122219668 [MHC1]/122219678 [MHC1] binds AP1B1 group (AP1B1, AP1G1, AP1G2, AP1M2, AP1M1, AP1S1, AP1S3).
* The complex of ELOB/122201107 [ELOB] + CUL5 + RNF7 activates 122225140 [APOBEC3] by ubiquitination.

## Genes
* PIK3CA (122198690): phosphatidylinositol-4,5-bisphosphate 3-kinase catalytic subunit alpha/beta/delta [K00922; EC 2.7.1.153]
* PIK3CD (122227659): phosphatidylinositol-4,5-bisphosphate 3-kinase catalytic subunit alpha/beta/delta [K00922; EC 2.7.1.153]
* PIK3CB (122229483): phosphatidylinositol-4,5-bisphosphate 3-kinase catalytic subunit alpha/beta/delta [K00922; EC 2.7.1.153]
* PLCG1 (122215535): phosphatidylinositol phospholipase C, gamma-1 [K01116; EC 3.1.4.11]
* CDK1 (122202497): cyclin-dependent kinase 1 [K02087; EC 2.7.11.22, 2.7.11.23]
* BAD (122200085): Bcl-2-antagonist of cell death [K02158]
* BAX (122207795): apoptosis regulator BAX [K02159]
* BCL2 (122203672): apoptosis regulator Bcl-2 [K02161]
* CALM3 (122208325): calmodulin [K02183]
* CALM2 (122216025): calmodulin [K02183]
* 122216964: calmodulin [K02183]
* CALML4 (122221873): calmodulin [K02183]
* CALM1 (122223048): calmodulin [K02183]
* 122223822: calmodulin [K02183]
* 122225490: calmodulin [K02183]
* CALML6 (122227324): calmodulin [K02183]
* CASP3 (122217378): caspase 3 [K02187; EC 3.4.22.56]
* CHEK1 (122199660): serine/threonine-protein kinase CHEK1 [K02216; EC 2.7.11.1]
* FADD (122200655): FAS-associated death domain protein [K02373]
* NFKB1 (122218004): nuclear factor NF-kappa-B p105 subunit [K02580]
* PIK3R2 (122214173): phosphoinositide-3-kinase regulatory subunit alpha/beta/delta [K02649]
* PIK3R1 (122220865): phosphoinositide-3-kinase regulatory subunit alpha/beta/delta [K02649]
* 122226940: phosphoinositide-3-kinase regulatory subunit alpha/beta/delta [K02649]
* PRKCA (122207303): classical protein kinase C alpha type [K02677; EC 2.7.11.13]
* HRAS (122199586): GTPase HRas [K02833]
* RIPK1 (122219619): receptor-interacting serine/threonine-protein kinase 1 [K02861; EC 2.7.11.1]
* 122210646: S-phase kinase-associated protein 1 [K03094]
* SKP1 (122217711): S-phase kinase-associated protein 1 [K03094]
* TNF (122219685): tumor necrosis factor superfamily, member 2 [K03156]
* TNFRSF1A (122224142): tumor necrosis factor receptor superfamily member 1A [K03158]
* TRADD (122207942): tumor necrosis factor receptor type 1-associated DEATH domain protein [K03171]
* TRAF2 (122204872): TNF receptor-associated factor 2 [K03173; EC 2.3.2.27]
* TRAF6 (122200161): TNF receptor-associated factor 6 [K03175; EC 2.3.2.27]
* CUL1 (122212954): cullin 1 [K03347]
* BTRC (122201698): F-box and WD-40 domain protein 1/11 [K03362]
* FBXW11 (122224637): F-box and WD-40 domain protein 1/11 [K03362]
* RBX1 (122225167): E3 ubiquitin-protein ligase RBX1 [K03868; EC 2.3.2.32]
* 122201107: elongin-B [K03873]
* ELOB (122210341): elongin-B [K03873]
* 122214262: C-C chemokine receptor type 5 [K04180]
* CXCR4 (122225886): C-X-C chemokine receptor type 4 [K04189]
* GNG14 (122214003): guanine nucleotide-binding protein G(I)/G(S)/G(O) subunit gamma-12 [K04347]
* GNG12 (122227540): guanine nucleotide-binding protein G(I)/G(S)/G(O) subunit gamma-12 [K04347]
* PPP3CC (122217532): serine/threonine-protein phosphatase 2B catalytic subunit [K04348; EC 3.1.3.16]
* PPP3CA (122218010): serine/threonine-protein phosphatase 2B catalytic subunit [K04348; EC 3.1.3.16]
* RAF1 (122203952): RAF proto-oncogene serine/threonine-protein kinase [K04366; EC 2.7.11.1]
* MAP2K1 (122221892): mitogen-activated protein kinase kinase 1 [K04368; EC 2.7.12.2]
* MAP2K2 (122213780): mitogen-activated protein kinase kinase 2 [K04369; EC 2.7.12.2]
* MAPK1 (122203763): mitogen-activated protein kinase 1/3 [K04371; EC 2.7.11.24]
* MAPK3 (122209715): mitogen-activated protein kinase 1/3 [K04371; EC 2.7.11.24]
* FOS (122222954): proto-oncogene protein c-fos [K04379]
* FASLG (122211888): tumor necrosis factor ligand superfamily member 6 [K04389]
* FAS (122201774): tumor necrosis factor receptor superfamily member 6 [K04390]
* RAC1 (122210076): Ras-related C3 botulinum toxin substrate 1 [K04392]
* CASP8 (122226484): caspase 8 [K04398; EC 3.4.22.61]
* CASP9 (122227112): caspase 9 [K04399; EC 3.4.22.62]
* TAB1 (122225144): TAK1-binding protein 1 [K04403]
* TAB2 (122220476): TAK1-binding protein 2 [K04404]
* PAK1 (122201082): p21-activated kinase 1 [K04409; EC 2.7.11.1]
* PAK2 (122229638): p21-activated kinase 2 [K04410; EC 2.7.11.1]
* MAP3K7 (122220179): mitogen-activated protein kinase kinase kinase 7 [K04427; EC 2.7.11.25]
* MAP2K7 (122213878): mitogen-activated protein kinase kinase 7 [K04431; EC 2.7.12.2]
* MAP2K3 (122206095): mitogen-activated protein kinase kinase 3 [K04432; EC 2.7.12.2]
* MAP2K6 (122206178): mitogen-activated protein kinase kinase 6 [K04433; EC 2.7.12.2]
* CRKL (122203174): C-crk adapter molecule crk [K04438]
* CRK (122206863): C-crk adapter molecule crk [K04438]
* MAPK8 (122202777): mitogen-activated protein kinase 8/9/10 (c-Jun N-terminal kinase) [K04440; EC 2.7.11.24]
* MAPK9 (122216097): mitogen-activated protein kinase 8/9/10 (c-Jun N-terminal kinase) [K04440; EC 2.7.11.24]
* MAPK10 (122218073): mitogen-activated protein kinase 8/9/10 (c-Jun N-terminal kinase) [K04440; EC 2.7.11.24]
* MAPK14 (122219824): p38 MAP kinase [K04441; EC 2.7.11.24]
* MAPK13 (122219827): p38 MAP kinase [K04441; EC 2.7.11.24]
* MAPK12 (122225290): p38 MAP kinase [K04441; EC 2.7.11.24]
* MAPK11 (122225291): p38 MAP kinase [K04441; EC 2.7.11.24]
* NFATC1 (122203218): nuclear factor of activated T-cells, cytoplasmic 1 [K04446]
* JUN (122227677): transcription factor AP-1 [K04448]
* AKT2 (122209105): RAC serine/threonine-protein kinase [K04456; EC 2.7.11.1]
* AKT3 (122212478): RAC serine/threonine-protein kinase [K04456; EC 2.7.11.1]
* AKT1 (122223188): RAC serine/threonine-protein kinase [K04456; EC 2.7.11.1]
* CHUK (122202685): inhibitor of nuclear factor kappa-B kinase subunit alpha [K04467; EC 2.7.11.10]
* GNAO1 (122209035): guanine nucleotide-binding protein G(o) subunit alpha [K04534]
* GNB1 (122226813): guanine nucleotide-binding protein G(I)/G(S)/G(T) subunit beta-1 [K04536]
* GNB2 (122209485): guanine nucleotide-binding protein G(I)/G(S)/G(T) subunit beta-2 [K04537]
* GNB5 (122222027): guanine nucleotide-binding protein subunit beta-5 [K04539]
* GNG3 (122199593): guanine nucleotide-binding protein G(I)/G(S)/G(O) subunit gamma-3 [K04540]
* 122201058: guanine nucleotide-binding protein G(I)/G(S)/G(O) subunit gamma-3 [K04540]
* GNG4 (122202528): guanine nucleotide-binding protein G(I)/G(S)/G(O) subunit gamma-4 [K04541]
* GNG7 (122213725): guanine nucleotide-binding protein G(I)/G(S)/G(O) subunit gamma-7 [K04543]
* GNG8 (122208629): guanine nucleotide-binding protein G(I)/G(S)/G(O) subunit gamma-8 [K04544]
* GNG10 (122204702): guanine nucleotide-binding protein G(I)/G(S)/G(O) subunit gamma-10 [K04545]
* GNG11 (122213473): guanine nucleotide-binding protein G(I)/G(S)/G(O) subunit gamma-11 [K04546]
* GNG13 (122209965): guanine nucleotide-binding protein G(I)/G(S)/G(O) subunit gamma-13 [K04547]
* GNGT1 (122207754): guanine nucleotide-binding protein G(T) subunit gamma-T1 [K04548]
* GNGT2 (122206302): guanine nucleotide-binding protein G(I)/G(S)/G(O) subunit gamma-T2 [K04549]
* BCL2L1 (122215688): Bcl-2-like 1 (apoptosis regulator Bcl-X) [K04570]
* GNAI1 (122206866): guanine nucleotide-binding protein G(i) subunit alpha [K04630]
* GNAI2 (122214373): guanine nucleotide-binding protein G(i) subunit alpha [K04630]
* GNAI3 (122228292): guanine nucleotide-binding protein G(i) subunit alpha [K04630]
* GNAQ (122204407): guanine nucleotide-binding protein G(q) subunit alpha [K04634]
* GNA11 (122213746): guanine nucleotide-binding protein subunit alpha-11 [K04635]
* RPS6KB2 (122199733): ribosomal protein S6 kinase beta [K04688; EC 2.7.11.1]
* RPS6KB1 (122207376): ribosomal protein S6 kinase beta [K04688; EC 2.7.11.1]
* BID (122224056): BH3 interacting domain death agonist [K04726]
* ATM (122200543): serine-protein kinase ATM [K04728; EC 2.7.11.1]
* MYD88 (122198443): myeloid differentiation primary response protein MyD88 [K04729]
* IRAK4 (122224446): interleukin-1 receptor-associated kinase 4 [K04733; EC 2.7.11.1]
* NFKBIA (122222464): NF-kappa-B inhibitor alpha [K04734]
* RELA (122199286): transcription factor p65 [K04735]
* ITPR1 (122214597): inositol 1,4,5-triphosphate receptor type 1 [K04958]
* ITPR2 (122224364): inositol 1,4,5-triphosphate receptor type 2 [K04959]
* ITPR3 (122219786): inositol 1,4,5-triphosphate receptor type 3 [K04960]
* TNFRSF1B (122226276): tumor necrosis factor receptor superfamily member 1B [K05141]
* TBK1 (122224782): TANK-binding kinase 1 [K05410; EC 2.7.11.10]
* IRF3 (122208354): interferon regulatory factor 3 [K05411]
* 122205001: interferon alpha-like [K05414]
* 122205002: interferon alpha-like [K05414]
* 122205003: interferon alpha-like [K05414]
* 122205007: interferon alpha-like [K05414]
* 122205008: interferon alpha [K05414]
* IFNB1 (122205557): interferon beta [K05415]
* TAP1 (122219752): ATP-binding cassette, subfamily B (MDR/TAP), member 2 [K05653; EC 7.4.2.14]
* TAP2 (122219751): ATP-binding cassette, subfamily B (MDR/TAP), member 3 [K05654; EC 7.4.2.14]
* PTK2 (122211150): focal adhesion kinase 1 [K05725; EC 2.7.10.2]
* PAK6 (122222197): p21-activated kinase 6 [K05735; EC 2.7.11.1]
* PAK5 (122214960): p21-activated kinase 5 [K05736; EC 2.7.11.1]
* LIMK1 (122209705): LIM domain kinase 1 [K05743; EC 2.7.11.1]
* LIMK2 (122203362): LIM domain kinase 2 [K05744; EC 2.7.11.1]
* PXN (122204243): paxillin [K05760]
* 122198677: LOW QUALITY PROTEIN: cofilin-1-like [K05765]
* CFL1 (122200262): (RefSeq) cofilin-1 isoform X1 [K05765]
* 122202062: cofilin-2-like [K05765]
* CFL2 (122222455): (RefSeq) cofilin-2 isoform X1 [K05765]
* 122227859: cofilin-2-like [K05765]
* PLCG2 (122207910): phosphatidylinositol phospholipase C, gamma-2 [K05859; EC 3.1.4.11]
* CDC25C (122218184): M-phase inducer phosphatase 3 [K05867; EC 3.1.3.48]
* CCNB1 (122221032): G2/mitotic-specific cyclin-B1 [K05868]
* PTK2B (122217638): focal adhesion kinase 2 [K05871; EC 2.7.10.2]
* PPP3R2 (122204793): serine/threonine-protein phosphatase 2B regulatory subunit [K06268]
* PPP3R1 (122216141): serine/threonine-protein phosphatase 2B regulatory subunit [K06268]
* CD3D (122199658): T-cell surface glycoprotein CD3 delta chain [K06450]
* CD3E (122200624): T-cell surface glycoprotein CD3 epsilon chain [K06451]
* CD3G (122200897): T-cell surface glycoprotein CD3 gamma chain [K06452]
* CD247 (122211411): CD3Z antigen, zeta polypeptide [K06453]
* CD4 (122224173): T-cell surface glycoprotein CD4 [K06454]
* WEE1 (122200200): wee1-like protein kinase [K06632; EC 2.7.11.1]
* WEE2 (122213217): wee1-like protein kinase [K06632; EC 2.7.11.1]
* ATR (122229928): serine/threonine-protein kinase ATR [K06640; EC 2.7.11.1]
* BST2 (122214147): bone marrow stromal cell antigen 2 [K06731]
* 122219667: DLA class I histocompatibility antigen, A9/A9 alpha chain-like [K06751]
* 122219668: DLA class I histocompatibility antigen, A9/A9 alpha chain-like [K06751]
* 122219678: class I histocompatibility antigen, Gogo-B*0103 alpha chain-like isoform X1 [K06751]
* MTOR (122228743): serine/threonine-protein kinase mTOR [K07203; EC 2.7.11.1]
* IKBKB (122217580): inhibitor of nuclear factor kappa-B kinase subunit beta [K07209; EC 2.7.11.10]
* KRAS (122224356): GTPase KRas [K07827]
* NRAS (122228482): GTPase NRas [K07828]
* RAC2 (122225095): Ras-related C3 botulinum toxin substrate 2 [K07860]
* RAC3 (122206155): Ras-related C3 botulinum toxin substrate 3 [K07861]
* B2M (122222094): beta-2-microglobulin [K08055]
* PDIA3 (122222109): protein disulfide-isomerase A3 [K08056; EC 5.3.4.1]
* CALR (122214022): calreticulin [K08057]
* TAPBP (122219769): TAP binding protein (tapasin) [K08058]
* 122223645: cytochrome c-like [K08738]
* 122224333: cytochrome c-like [K08738]
* TRAF5 (122211458): TNF receptor-associated factor 5 [K09849]
* TLR2 (122217778): toll-like receptor 2 [K10159]
* TLR4 (122204854): toll-like receptor 4 [K10160]
* 122212836: cullin 4 [K10609]
* CUL4A (122215377): cullin 4 [K10609]
* DDB1 (122200476): DNA damage-binding protein 1 [K10610]
* RNF7 (122198450): RING-box protein 2 [K10611]
* CUL5 (122199183): cullin 5 [K10612]
* DCAF1 (122214398): DDB1- and CUL4-associated factor 1 [K11789; EC 2.7.11.1]
* AP1G1 (122209022): AP-1 complex subunit gamma-1 [K12391]
* AP1G2 (122222361): AP-1 complex subunit gamma-1 [K12391]
* AP1B1 (122204215): AP-1 complex subunit beta-1 [K12392]
* AP1M2 (122213961): AP-1 complex subunit mu [K12393]
* AP1M1 (122214112): AP-1 complex subunit mu [K12393]
* AP1S1 (122209603): AP-1 complex subunit sigma 1/2 [K12394]
* AP1S3 (122226700): AP-1 complex subunit sigma-3 [K12395]
* BAK1 (122219783): Bcl-2 homologous antagonist/killer [K14021]
* NFATC2 (122215406): nuclear factor of activated T-cells, cytoplasmic 2 [K17332]
* NFATC3 (122208453): nuclear factor of activated T-cells, cytoplasmic 3 [K17333]
* NFATC4 (122222399): nuclear factor of activated T-cells, cytoplasmic 4 [K17334]
* CGAS (122219076): cyclic GMP-AMP synthase [K17834; EC 2.7.7.86]
* 122225140: C->U-editing enzyme APOBEC3 [K18750; EC 3.5.4.-]
* PRKCB (122209806): classical protein kinase C beta type [K19662; EC 2.7.11.13]
* PRKCG (122208515): classical protein kinase C gamma type [K19663; EC 2.7.11.13]
* CCNB2 (122221972): G2/mitotic-specific cyclin-B2 [K21770]
* SAMHD1 (122215579): deoxynucleoside triphosphate triphosphohydrolase SAMHD1 [K22544; EC 3.1.5.-]
* TAPBPL (122224149): tapasin-related protein [K28445]
